Glycosaminoglycan biosynthesis - chondroitin sulfate / dermatan sulfate - Penaeus vannamei (Pacific white shrimp)
KEGG pathway pvm00532
Organism: Penaeus vannamei (Pacific white shrimp) (Eukaryotes > Animals > other Arthropods > Crustaceans)
The steps and any description are KEGG's general ones. This genome's genes are matched to them by orthology.
Class: Metabolism > Glycan biosynthesis and metabolism

Glycosaminoglycan biosynthesis, linkage tetrasaccharide (module M00057, complete in this genome)
1) [Protein]-L-serine => (Xyl)1 (Ser)1. UDP-D-xylose + [Protein]-L-serine <=> UDP + G00154 (R05925, EC 2.4.2.26). Catalysed by protein xylosyltransferase: oxt (113803270).
2) (Xyl)1 (Ser)1 => (Gal)1 (Xyl)1 (Ser)1. UDP-D-galactose + G00154 <=> UDP + G00155 (R05926, EC 2.4.1.133). Catalysed by xylosylprotein 4-beta-galactosyltransferase: beta4GalT7 (113811151).
3) (Gal)1 (Xyl)1 (Ser)1 => (Gal)2 (Xyl)1 (Ser)1. UDP-D-galactose + G00155 <=> UDP + G00156 (R05927, EC 2.4.1.134). Catalysed by galactosylxylosylprotein 3-beta-galactosyltransferase: 113821037.
4) (Gal)2 (Xyl)1 (Ser)1 => (Gal)2 (GlcA)1 (Xyl)1 (Ser)1. UDP-D-glucuronate + G00156 <=> UDP + G00157 (R05928, EC 2.4.1.135). Catalysed by galactosylgalactosylxylosylprotein 3-beta-glucuronosyltransferase 3: GlcAT-I (113821710).

Glycosaminoglycan biosynthesis, chondroitin sulfate backbone (module M00058, complete in this genome)
1) (Gal)2 (GlcA)1 (Xyl)1 (Ser)1 => (Gal)2 (GalNAc)1 (GlcA)1 (Xyl)1 (Ser)1. UDP-N-acetyl-D-galactosamine + G00157 <=> UDP + G00158 (R05929, EC 2.4.1.174). Catalysed by chondroitin sulfate N-acetylgalactosaminyltransferase 1/2: 113809704, 113827476.
2) (Gal)2 (GalNAc)1 (GlcA)1 (Xyl)1 (Ser)1 => (Gal)2 (GalNAc)1 (GlcA)2 (Xyl)1 (Ser)1. UDP-D-glucuronate + G00158 <=> UDP + G00159 (R05931, EC 2.4.1.226). Catalysed by chondroitin polymerizing factor: Chpf (113823065); chondroitin sulfate synthase: Chsy (113823600).
3) (Gal)2 (GalNAc)1 (GlcA)2 (Xyl)1 (Ser)1 => (Gal)2 (GalNAc)2 (GlcA)2 (Xyl)1 (Ser)1. UDP-N-acetyl-D-galactosamine + G00159 <=> UDP + G00160 (R05932, EC 2.4.1.175). Catalysed by chondroitin polymerizing factor: Chpf; chondroitin sulfate synthase: Chsy.

Other genes on the map
113809875: carbohydrate sulfotransferase 11-like isoform X1 [K01017; EC 2.8.2.5]
113812917: carbohydrate sulfotransferase 11 isoform X1 [K01017; EC 2.8.2.5]
113819905: carbohydrate sulfotransferase 8 [K01017; EC 2.8.2.5]
113819916: carbohydrate sulfotransferase 14 isoform X1 [K01017; EC 2.8.2.5]
113820667: carbohydrate sulfotransferase 11 isoform X1 [K01017; EC 2.8.2.5]
113821452: carbohydrate sulfotransferase 11 isoform X1 [K01017; EC 2.8.2.5]
113821467: carbohydrate sulfotransferase 11 isoform X1 [K01017; EC 2.8.2.5]
113822424: carbohydrate sulfotransferase 11 isoform X2 [K01017; EC 2.8.2.5]
138860351: carbohydrate sulfotransferase 11-like [K01017; EC 2.8.2.5]
113800583: carbohydrate sulfotransferase 9 [K07779; EC 2.8.2.5]
113814553: carbohydrate sulfotransferase 10 [K07779; EC 2.8.2.5]
113826364: carbohydrate sulfotransferase 3 [K01020; EC 2.8.2.17]
113828234: carbohydrate sulfotransferase 3 [K01020; EC 2.8.2.17]
113823241: carbohydrate sulfotransferase 15 isoform X1 [K08106; EC 2.8.2.33]

Modules complete in this genome
Glycosaminoglycan biosynthesis, linkage tetrasaccharide (M00057)
Glycosaminoglycan biosynthesis, chondroitin sulfate backbone (M00058)
